# Carbohydrate metabolism > starch metabolism > degradation > dephosphorylation > alpha-amylase-binding scaffold protein (LSF1)

Organism: Ananas comosus
Source: MapMan bin assignment (PLAZA 5.0)

Genes assigned to this bin (1):
- LOC109718394 (phosphoglucan phosphatase LSF1, chloroplastic)

Identifier: 3.2.3.2.3
Parent bin: Carbohydrate metabolism > starch metabolism > degradation > dephosphorylation
